A KEGG organism pathway
Organism: Oncorhynchus mykiss (rainbow trout) (Eukaryotes > Animals > Fishes > other Teleostei)
The steps and any description are KEGG's general ones. This genome's genes are matched to them by orthology.

[Reaction sequence 1]
Step 1: Uracil <=> 5,6-Dihydrouracil. 5,6-Dihydrouracil + NADP+ <=> Uracil + NADPH + H+ (R00978, EC 1.3.1.2). Catalysed by dihydropyrimidine dehydrogenase (NADP+): 110535495, 110530943.
Step 2: 5,6-Dihydrouracil <=> 3-Ureidopropionate. 5,6-Dihydrouracil + H2O <=> 3-Ureidopropionate (R02269, EC 3.5.2.2). Catalysed by dihydropyrimidinase: dpys (110512399).
Step 3: 3-Ureidopropionate => beta-Alanine. 3-Ureidopropionate + H2O <=> beta-Alanine + CO2 + Ammonia (R00905, EC 3.5.1.6). Catalysed by beta-ureidopropionase: upb1 (100305292).
Step 4: New starting compound: Thymine <=> (R)-5,6-Dihydrothymine. (R)-5,6-Dihydrothymine + NADP+ <=> Thymine + NADPH + H+ (R01415, EC 1.3.1.2). Catalysed by dihydropyrimidine dehydrogenase (NADP+): 110535495, 110530943.
Step 5: (R)-5,6-Dihydrothymine <=> (R)-3-Ureidoisobutyrate. (R)-5,6-Dihydrothymine + H2O <=> (R)-3-Ureidoisobutyrate (R03055, EC 3.5.2.2). Catalysed by dihydropyrimidinase: dpys.
Step 6: (R)-3-Ureidoisobutyrate => (R)-3-Amino-2-methylpropanoate. (R)-3-Ureidoisobutyrate + H2O <=> (R)-3-Amino-2-methylpropanoate + CO2 + Ammonia (R04666, EC 3.5.1.6). Catalysed by beta-ureidopropionase: upb1.

[Reaction sequence 2]
Step 1: UDP => dUDP. dUDP + Thioredoxin disulfide + H2O <=> Thioredoxin + UDP (R02018, EC 1.17.4.1). Catalysed by ribonucleoside-diphosphate reductase subunit M1: 110537378, 110533741; ribonucleoside-diphosphate reductase subunit M2: rrm2 (110522065), 110529451, rrm2b (110487817).
Step 2: dUDP <=> dUTP. ATP + dUDP <=> ADP + dUTP (R02331, EC 2.7.4.6). Catalysed by nucleoside-diphosphate kinase: 110494618, nme6 (110522647), 100135963, nme4 (100301668), nme7 (100301725), ndkb (100305319), nme3 (110537887), 110538120, nme2a (110498934); adenylate/nucleoside-diphosphate kinase: ak9 (110522369).
Step 3: dUTP => dUMP. dUTP + H2O <=> dUMP + Diphosphate (R02100, EC 3.6.1.23). Catalysed by dUTP diphosphatase: 110506796, dut (110506799).
Step 4: dUMP => dTMP. dUMP + 5,10-Methylenetetrahydrofolate <=> Dihydrofolate + dTMP (R02101, EC 2.1.1.45). Catalysed by thymidylate synthase: tyms (110489946).
Step 5: dTMP => dTDP. ATP + dTMP <=> ADP + dTDP (R02094, EC 2.7.4.9). Catalysed by dTMP kinase: dtymk (110524874).
Step 6: dTDP <=> dTTP. ATP + dTDP <=> ADP + dTTP (R02093, EC 2.7.4.6). Catalysed by nucleoside-diphosphate kinase: 110494618, nme6, 100135963, nme4, nme7, ndkb, nme3, 110538120, nme2a; adenylate/nucleoside-diphosphate kinase: ak9.

[Reaction sequence 3]
Step 1: UMP <=> UDP. ATP + UMP <=> ADP + UDP (R00158, EC 2.7.4.14). Catalysed by UMP-CMP kinase: cmpk1 (110530069); UMP-CMP kinase 2, mitochondrial: cmpk2 (110505317).
Step 2: UDP <=> UTP. ATP + UDP <=> ADP + UTP (R00156, EC 2.7.4.6). Catalysed by nucleoside-diphosphate kinase: 110494618, nme6, 100135963, nme4, nme7, ndkb, nme3, 110538120, nme2a; adenylate/nucleoside-diphosphate kinase: ak9.
Step 3: UTP => CTP. ATP + UTP + Ammonia <=> ADP + Orthophosphate + CTP (R00571, EC 6.3.4.2). Catalysed by CTP synthase: 110496409, ctps1b (110519510), 110488169. Alternatively: ATP + UTP + L-Glutamine + H2O <=> ADP + Orthophosphate + CTP + L-Glutamate (R00573, EC 6.3.4.2). Catalysed by CTP synthase: 110496409, ctps1b, 110488169.
Step 4: CTP <=> CDP. ATP + CDP <=> ADP + CTP (R00570, EC 2.7.4.6). Catalysed by nucleoside-diphosphate kinase: 110494618, nme6, 100135963, nme4, nme7, ndkb, nme3, 110538120, nme2a; adenylate/nucleoside-diphosphate kinase: ak9.

[Reaction sequence 4]
Step 1: ADP => dADP. dADP + Thioredoxin disulfide + H2O <=> Thioredoxin + ADP (R02017, EC 1.17.4.1). Catalysed by ribonucleoside-diphosphate reductase subunit M1: 110537378, 110533741; ribonucleoside-diphosphate reductase subunit M2: rrm2, 110529451, rrm2b.
Step 2: dADP => dATP. ATP + dADP <=> ADP + dATP (R01137, EC 2.7.4.6). Catalysed by nucleoside-diphosphate kinase: 110494618, nme6, 100135963, nme4, nme7, ndkb, nme3, 110538120, nme2a; adenylate/nucleoside-diphosphate kinase: ak9.
Step 3: New starting compound: GDP => dGDP. dGDP + Thioredoxin disulfide + H2O <=> GDP + Thioredoxin (R02019, EC 1.17.4.1). Catalysed by ribonucleoside-diphosphate reductase subunit M1: 110537378, 110533741; ribonucleoside-diphosphate reductase subunit M2: rrm2, 110529451, rrm2b.
Step 4: dGDP => dGTP. ATP + dGDP <=> ADP + dGTP (R01857, EC 2.7.4.6). Catalysed by nucleoside-diphosphate kinase: 110494618, nme6, 100135963, nme4, nme7, ndkb, nme3, 110538120, nme2a; adenylate/nucleoside-diphosphate kinase: ak9.
Step 5: New starting compound: CDP => dCDP. dCDP + Thioredoxin disulfide + H2O <=> Thioredoxin + CDP (R02024, EC 1.17.4.1). Catalysed by ribonucleoside-diphosphate reductase subunit M1: 110537378, 110533741; ribonucleoside-diphosphate reductase subunit M2: rrm2, 110529451, rrm2b.
Step 6: dCDP <=> dCTP. ATP + dCDP <=> ADP + dCTP (R02326, EC 2.7.4.6). Catalysed by nucleoside-diphosphate kinase: 110494618, nme6, 100135963, nme4, nme7, ndkb, nme3, 110538120, nme2a; adenylate/nucleoside-diphosphate kinase: ak9.
Step 7: New starting compound: UDP => dUDP. Reaction R02018 (110537378, 110533741, rrm2, 110529451, rrm2b), as in step 1 of reaction sequence 2.
Step 8: dUDP <=> dUTP. Reaction R02331 (110494618, nme6, 100135963, nme4, nme7, ndkb, nme3, 110538120, nme2a, ak9), as in step 2 of reaction sequence 2.

[Reaction sequence 5]
Step 1: L-Glutamine => Carbamoyl phosphate. 2 ATP + L-Glutamine + HCO3- + H2O <=> 2 ADP + Orthophosphate + L-Glutamate + Carbamoyl phosphate (R00575, EC 6.3.5.5). Catalysed by carbamoyl-phosphate synthase / aspartate carbamoyltransferase / dihydroorotase: cad (110522267), cpsaseii (100135860).
Step 2: Carbamoyl phosphate => N-Carbamoyl-L-aspartate. Carbamoyl phosphate + L-Aspartate <=> Orthophosphate + N-Carbamoyl-L-aspartate (R01397, EC 2.1.3.2). Catalysed by carbamoyl-phosphate synthase / aspartate carbamoyltransferase / dihydroorotase: cad, cpsaseii.
Step 3: N-Carbamoyl-L-aspartate <=> (S)-Dihydroorotate. (S)-Dihydroorotate + H2O <=> N-Carbamoyl-L-aspartate (R01993, EC 3.5.2.3). Catalysed by carbamoyl-phosphate synthase / aspartate carbamoyltransferase / dihydroorotase: cad, cpsaseii.
Step 4: (S)-Dihydroorotate <=> Orotate. (S)-Dihydroorotate + Quinone <=> Orotate + Hydroquinone (R01868, EC 1.3.5.2). Catalysed by dihydroorotate dehydrogenase: 110506427, dhodh (110526313).
Step 5: Orotate + 5-Phospho-alpha-D-ribose 1-diphosphate <=> Orotidine 5'-phosphate. Orotidine 5'-phosphate + Diphosphate <=> Orotate + 5-Phospho-alpha-D-ribose 1-diphosphate (R01870, EC 2.4.2.10). Catalysed by uridine monophosphate synthetase: umps (110501533), 110520037.
Step 6: Orotidine 5'-phosphate => UMP. Orotidine 5'-phosphate <=> UMP + CO2 (R00965, EC 4.1.1.23). Catalysed by uridine monophosphate synthetase: umps, 110520037.

[Further reactions]
UMP => Uridine. UMP + H2O <=> Uridine + Orthophosphate (R00963, EC 3.1.3.5). Catalysed by 5'-nucleotidase: nt5c2a (110527870), 118964468, 110522547, 110522548, 110536356, nt5c1aa (110496747), nt5c2l1 (110523681), nt5m (110491452), 110497997, 110505450, 110485755, 110492911, 110493471; 5'-nucleotidase: 110522099, 110529479, 110498125.
Uridine => UMP. ATP + Uridine <=> ADP + UMP (R00964, EC 2.7.1.48). Catalysed by uridine kinase: 110521780, si:ch211-243j20.2 (110522263), 110509503, uck1 (110523291), uck2b (110530771), 110524694, uckl1b (110492513), uckl1a (110532503).
Uracil <=> Pseudouridine 5'-phosphate. Uracil + D-Ribose 5-phosphate <=> Pseudouridine 5'-phosphate + H2O (R01055, EC 4.2.1.70). Catalysed by pseudouridylate synthase / pseudouridine kinase: zgc:136858 (110500088).
Uridine => UMP. UTP + Uridine <=> UDP + UMP (R00967). Catalysed by uridine kinase: 110521780, si:ch211-243j20.2, 110509503, uck1, uck2b, 110524694, uckl1b, uckl1a.
Uridine => UMP. GTP + Uridine <=> GDP + UMP (R00968, EC 2.7.1.48). Catalysed by uridine kinase: 110521780, si:ch211-243j20.2, 110509503, uck1, uck2b, 110524694, uckl1b, uckl1a.
Uridine => UMP. ITP + Uridine <=> IDP + UMP (R00970). Catalysed by uridine kinase: 110521780, si:ch211-243j20.2, 110509503, uck1, uck2b, 110524694, uckl1b, uckl1a.
Uridine <=> Uracil. Uridine + Orthophosphate <=> Uracil + alpha-D-Ribose 1-phosphate (R01876, EC 2.4.2.3). Catalysed by uridine phosphorylase: 110501516, upp1 (110505617), 110520054.
Uridine => UMP. dGTP + Uridine <=> dGDP + UMP (R01880). Catalysed by uridine kinase: 110521780, si:ch211-243j20.2, 110509503, uck1, uck2b, 110524694, uckl1b, uckl1a.
Uridine => UMP. dTTP + Uridine <=> dTDP + UMP (R02097). Catalysed by uridine kinase: 110521780, si:ch211-243j20.2, 110509503, uck1, uck2b, 110524694, uckl1b, uckl1a.
Uridine => UMP. dCTP + Uridine <=> dCDP + UMP (R02327). Catalysed by uridine kinase: 110521780, si:ch211-243j20.2, 110509503, uck1, uck2b, 110524694, uckl1b, uckl1a.
Uridine => UMP. dUTP + Uridine <=> dUDP + UMP (R02332). Catalysed by uridine kinase: 110521780, si:ch211-243j20.2, 110509503, uck1, uck2b, 110524694, uckl1b, uckl1a.
UDP => UMP. UDP + H2O <=> UMP + Orthophosphate (R00155, EC 3.6.1.5, 3.6.1.6). Catalysed by apyrase: entpd8 (110528323), 110512886, 110514391, 110485980, entpd1 (110518781), 110494099; ectonucleoside triphosphate diphosphohydrolase 5/6: entpd6 (110502374), 110522461, 110529861, 110497901, entpd5a (110505564), 110532586; soluble calcium-activated nucleotidase 1: 110485510, cant1b (110485511), cant1a (110487066), 110487067; ectonucleoside triphosphate diphosphohydrolase 4: entpd4 (110536003), 110525636.
dUMP => dUDP. ATP + dUMP <=> ADP + dUDP (R02098, EC 2.7.4.9). Catalysed by dTMP kinase: dtymk.
dUMP => Deoxyuridine. dUMP + H2O <=> Deoxyuridine + Orthophosphate (R02102, EC 3.1.3.5, 3.1.3.89). Catalysed by 5'-nucleotidase: nt5c2a, 118964468, 110522547, 110522548, 110536356, nt5c1aa, nt5c2l1, nt5m, 110497997, 110505450, 110485755, 110492911, 110493471; 5'-deoxynucleotidase: hddc2 (110522185); 5'-nucleotidase: 110522099, 110529479, 110498125.
Deoxyuridine => dUMP. ATP + Deoxyuridine <=> ADP + dUMP (R02099, EC 2.7.1.21). Catalysed by thymidine kinase: tk1 (100301667), tk2 (110506346), 110526280, 118940028.
Deoxyuridine <=> Uracil. Deoxyuridine + Orthophosphate <=> Uracil + 2-Deoxy-D-ribose 1-phosphate (R02484, EC 2.4.2.3, 2.4.2.4). Catalysed by uridine phosphorylase: 110501516, upp1, 110520054; thymidine phosphorylase: 110516855, tymp (110499793), 118938844, 118942878.
dTMP => Thymidine. dTMP + H2O <=> Thymidine + Orthophosphate (R01569, EC 3.1.3.5, 3.1.3.89). Catalysed by 5'-nucleotidase: nt5c2a, 118964468, 110522547, 110522548, 110536356, nt5c1aa, nt5c2l1, nt5m, 110497997, 110505450, 110485755, 110492911, 110493471; 5'-deoxynucleotidase: hddc2; 5'-nucleotidase: 110522099, 110529479, 110498125.
Thymidine => dTMP. ATP + Thymidine <=> ADP + dTMP (R01567, EC 2.7.1.21). Catalysed by thymidine kinase: tk1, tk2, 110526280, 118940028.
Thymidine <=> Thymine + 2-Deoxy-D-ribose 1-phosphate. Thymidine + Orthophosphate <=> Thymine + 2-Deoxy-D-ribose 1-phosphate (R01570, EC 2.4.2.4). Catalysed by thymidine phosphorylase: 110516855, tymp, 118938844, 118942878.
dTDP => dTMP. dTDP + H2O <=> dTMP + Orthophosphate (R02092, EC 3.6.1.5). Catalysed by apyrase: entpd8, 110512886, 110514391, 110485980, entpd1, 110494099.
dTTP => dTDP. dTTP + H2O <=> dTDP + Orthophosphate (R02095, EC 3.6.1.5). Catalysed by apyrase: entpd8, 110512886, 110514391, 110485980, entpd1, 110494099.
dTTP => dTMP. dTTP + H2O <=> dTMP + Diphosphate (R11323, EC 3.6.1.9, 3.6.1.-). Catalysed by ectonucleotide pyrophosphatase/phosphodiesterase family member 1/3: 110522031, 110496257, enpp1 (110529418); putative bifunctional nucleoside triphosphate pyrophosphatase / methyltransferase: asmtl (110519966).
UTP => UDP. UTP + H2O <=> UDP + Orthophosphate (R00159, EC 3.6.1.5). Catalysed by apyrase: entpd8, 110512886, 110514391, 110485980, entpd1, 110494099.
UTP => UMP. UTP + H2O <=> UMP + Diphosphate (R00662, EC 3.6.1.9, 3.6.1.-). Catalysed by ectonucleotide pyrophosphatase/phosphodiesterase family member 1/3: 110522031, 110496257, enpp1; putative bifunctional nucleoside triphosphate pyrophosphatase / methyltransferase: asmtl.
CTP => CMP. CTP + H2O <=> CMP + Diphosphate (R00515, EC 3.6.1.9, 3.6.1.-). Catalysed by ectonucleotide pyrophosphatase/phosphodiesterase family member 1/3: 110522031, 110496257, enpp1; putative bifunctional nucleoside triphosphate pyrophosphatase / methyltransferase: asmtl.
Cytidine => CMP. ATP + Cytidine <=> ADP + CMP (R00513, EC 2.7.1.48). Catalysed by uridine kinase: 110521780, si:ch211-243j20.2, 110509503, uck1, uck2b, 110524694, uckl1b, uckl1a.
CMP => Cytidine. CMP + H2O <=> Cytidine + Orthophosphate (R00511, EC 3.1.3.5, 3.1.3.91). Catalysed by 5'-nucleotidase: nt5c2a, 118964468, 110522547, 110522548, 110536356, nt5c1aa, nt5c2l1, nt5m, 110497997, 110505450, 110485755, 110492911, 110493471; 5'-nucleotidase: 110522099, 110529479, 110498125; 7-methylguanosine nucleotidase: 110503928, 110491663, 110538178, 110486248, 110486984.
Cytidine => CMP. UTP + Cytidine <=> UDP + CMP (R00516). Catalysed by uridine kinase: 110521780, si:ch211-243j20.2, 110509503, uck1, uck2b, 110524694, uckl1b, uckl1a.
CMP <=> CDP. ATP + CMP <=> ADP + CDP (R00512, EC 2.7.4.14). Catalysed by UMP-CMP kinase: cmpk1; UMP-CMP kinase 2, mitochondrial: cmpk2.
CDP => CMP. CDP + H2O <=> CMP + Orthophosphate (R00514, EC 3.6.1.5). Catalysed by apyrase: entpd8, 110512886, 110514391, 110485980, entpd1, 110494099.
dCTP => dCMP. dCTP + H2O <=> dCMP + Diphosphate (R01668, EC 3.6.1.12). Catalysed by dCTP diphosphatase: 110534510, dctpp1 (110497382).
dCMP => dUMP. dCMP + H2O <=> dUMP + Ammonia (R01663, EC 3.5.4.12). Catalysed by dCMP deaminase: 110534481, 110497396.
dCMP => Deoxycytidine. dCMP + H2O <=> Deoxycytidine + Orthophosphate (R01664, EC 3.1.3.5, 3.1.3.89). Catalysed by 5'-nucleotidase: nt5c2a, 118964468, 110522547, 110522548, 110536356, nt5c1aa, nt5c2l1, nt5m, 110497997, 110505450, 110485755, 110492911, 110493471; 5'-deoxynucleotidase: hddc2; 5'-nucleotidase: 110522099, 110529479, 110498125.
Deoxycytidine => dCMP. ATP + Deoxycytidine <=> ADP + dCMP (R01666, EC 2.7.1.74). Catalysed by deoxycitidine/deoxyadenosine/deoxyguanosine kinase: dck (100305233), zgc:110540 (110533402).
dCMP <=> dCDP. ATP + dCMP <=> ADP + dCDP (R01665, EC 2.7.4.14). Catalysed by UMP-CMP kinase: cmpk1; UMP-CMP kinase 2, mitochondrial: cmpk2.
2'-Deoxy-5-hydroxymethylcytidine-5'-diphosphate => 2'-Deoxy-5-hydroxymethylcytidine-5'-triphosphate. 2'-Deoxy-5-hydroxymethylcytidine-5'-diphosphate + ATP <=> 2'-Deoxy-5-hydroxymethylcytidine-5'-triphosphate + ADP (R00139, EC 2.7.4.6). Catalysed by nucleoside-diphosphate kinase: 110494618, nme6, 100135963, nme4, nme7, ndkb, nme3, 110538120, nme2a.
Deoxycytidine => Deoxyuridine. Deoxycytidine + H2O <=> Deoxyuridine + Ammonia (R02485, EC 3.5.4.5). Catalysed by cytidine deaminase: 110527709, 110492080, cdaa (110533030), zgc:103586 (110500581).
Cytidine => CMP. GTP + Cytidine <=> GDP + CMP (R00517, EC 2.7.1.48). Catalysed by uridine kinase: 110521780, si:ch211-243j20.2, 110509503, uck1, uck2b, 110524694, uckl1b, uckl1a.
Cytidine => CMP. dATP + Cytidine <=> dADP + CMP (R01548). Catalysed by uridine kinase: 110521780, si:ch211-243j20.2, 110509503, uck1, uck2b, 110524694, uckl1b, uckl1a.
Cytidine => Uridine. Cytidine + H2O <=> Uridine + Ammonia (R01878, EC 3.5.4.5). Catalysed by cytidine deaminase: 110527709, 110492080, cdaa, zgc:103586.
Cytidine => CMP. dGTP + Cytidine <=> dGDP + CMP (R02091). Catalysed by uridine kinase: 110521780, si:ch211-243j20.2, 110509503, uck1, uck2b, 110524694, uckl1b, uckl1a.
Cytidine => CMP. dCTP + Cytidine <=> dCDP + CMP (R02371). Catalysed by uridine kinase: 110521780, si:ch211-243j20.2, 110509503, uck1, uck2b, 110524694, uckl1b, uckl1a.
Cytidine => CMP. dUTP + Cytidine <=> dUDP + CMP (R02372). Catalysed by uridine kinase: 110521780, si:ch211-243j20.2, 110509503, uck1, uck2b, 110524694, uckl1b, uckl1a.
CTP => CDP. CTP + H2O <=> CDP + Orthophosphate (R00569, EC 3.6.1.5). Catalysed by apyrase: entpd8, 110512886, 110514391, 110485980, entpd1, 110494099.
P1,P4-Bis(5'-uridyl) tetraphosphate => UTP. P1,P4-Bis(5'-uridyl) tetraphosphate + H2O <=> UTP + UMP (R00969, EC 3.6.1.17). Catalysed by bis(5'-nucleosidyl)-tetraphosphatase: nudt2 (110528456).
Pseudouridine => Pseudouridine 5'-phosphate. ATP + Pseudouridine <=> ADP + Pseudouridine 5'-phosphate (R03315, EC 2.7.1.83). Catalysed by pseudouridylate synthase / pseudouridine kinase: zgc:136858.

[Compounds on the reference map, across all species]
UDP; DNA; RNA; CMP; CTP; L-Glutamine; UTP; Urea; beta-Alanine; UMP; Uracil; CDP; 5-Phospho-alpha-D-ribose 1-diphosphate; Carbamoyl phosphate; Thymine; Thymidine; 3-Oxopropanoate; dCMP; Orotate; Uridine; (S)-Dihydroorotate; dTDP; dTMP; dUMP; Cytosine; Malonate; 5,6-Dihydrouracil; N-Carbamoyl-L-aspartate; dCTP; dTTP; dUTP; Cytidine; Deoxyuridine; 2-Deoxy-D-ribose 1-phosphate; dCDP; Barbiturate; Deoxycytidine; 3',5'-Cyclic CMP; 3-Hydroxypropanoate; Orotidine 5'-phosphate; Pseudouridine 5'-phosphate; (R)-3-Amino-2-methylpropanoate; dUDP; 3'-UMP; Carbamate; Pseudouridine; Methylmalonate; 2',3'-Cyclic CMP; 2',3'-Cyclic UMP; 5-Methylcytosine; 3-Ureidopropionate; 5-Hydroxymethyldeoxycytidylate; 5-Methylbarbiturate; 3'-CMP; P1,P4-Bis(5'-uridyl) tetraphosphate; 2'-Deoxy-5-hydroxymethylcytidine-5'-diphosphate; 2'-Deoxy-5-hydroxymethylcytidine-5'-triphosphate; 3-Oxo-3-ureidopropanoate; (Z)-3-Ureidoacrylate peracid; (Z)-3-Peroxyaminoacrylate; Aminoacrylate; Ureidoacrylate; 3-Oxo-3-ureidoisobutyrate; (R)-5,6-Dihydrothymine; (R)-3-Ureidoisobutyrate; 3',5'-Cyclic UMP

This pathway is Pyrimidine metabolism - Oncorhynchus mykiss (rainbow trout).
KEGG pathway omy00240
Class: Metabolism > Nucleotide metabolism

[Modules complete in this genome]
Pyrimidine degradation, uracil => beta-alanine, thymine => 3-aminoisobutanoate (M00046)
Pyrimidine ribonucleotide biosynthesis, UMP => UDP/UTP,CDP/CTP (M00052)
Deoxyribonucleotide biosynthesis, ADP/GDP/CDP/UDP => dATP/dGTP/dCTP/dUTP (M00053)
Pyrimidine deoxyribonucleotide biosynthesis, UDP => dTTP (M00938)

[Related pathways]
Pentose phosphate pathway; Arginine biosynthesis; Alanine, aspartate and glutamate metabolism; Valine, leucine and isoleucine degradation; beta-Alanine metabolism
